Pathway: Glutathione metabolism - Aeromonas mytilicola subsp. aquatica
KEGG pathway amyq00480
Organism: Aeromonas mytilicola subsp. aquatica (Prokaryotes > Bacteria > other Gammaproteobacteria > Aeromonas)
The steps and any description are KEGG's general ones. This genome's genes are matched to them by orthology.
Only part of this genome's gene assignments is listed here.
Class: Metabolism > Metabolism of other amino acids

Glutathione biosynthesis, glutamate => glutathione (module M00118, complete in this genome):
Step 1: L-Glutamate => gamma-L-Glutamyl-L-cysteine. ATP + L-Glutamate + L-Cysteine <=> ADP + Orthophosphate + gamma-L-Glutamyl-L-cysteine (R00894, EC 6.3.2.2). Catalysed by glutamate---cysteine ligase: gshA (ACFWHB_18110).
Step 2: gamma-L-Glutamyl-L-cysteine => Glutathione. ATP + gamma-L-Glutamyl-L-cysteine + Glycine <=> ADP + Orthophosphate + Glutathione (R00497, EC 6.3.2.3). Catalysed by glutathione synthase: gshB (ACFWHB_15505).

Further reactions:
- NADPH + Glutathione disulfide => NADP+ + Glutathione. 2 Glutathione + NADP+ <=> Glutathione disulfide + NADPH + H+ (R00115, EC 1.8.1.7). Catalysed by glutathione reductase (NADPH): gorA (ACFWHB_00090).
- Glutathione => Cys-Gly + L-Glutamate. Glutathione + H2O <=> Cys-Gly + L-Glutamate (R00494, EC 3.4.19.13). Catalysed by gamma-glutamyltranspeptidase / glutathione hydrolase: ggt (ACFWHB_06170).
- Cys-Gly => Glycine + L-Cysteine. Cys-Gly + H2O <=> L-Cysteine + Glycine (R00899, EC 3.4.11.2, 3.4.11.23). Catalysed by aminopeptidase N: pepN (ACFWHB_10540); PepB aminopeptidase: pepB (ACFWHB_09195), pepB (ACFWHB_09200).
- Glutathione + L-Amino acid => (5-L-Glutamyl)-L-amino acid + Cys-Gly. Glutathione + L-Amino acid <=> Cys-Gly + (5-L-Glutamyl)-L-amino acid (R01262, EC 2.3.2.2). Catalysed by gamma-glutamyltranspeptidase / glutathione hydrolase: ggt.
- R-S-Glutathione => R-S-Cysteinylglycine + L-Glutamate. R-S-Glutathione + H2O <=> R-S-Cysteinylglycine + L-Glutamate (R03916, EC 2.3.2.2). Catalysed by gamma-glutamyltranspeptidase / glutathione hydrolase: ggt.
- R-S-Cysteinylglycine => S-Substituted L-cysteine + Glycine. R-S-Cysteinylglycine + H2O <=> S-Substituted L-cysteine + Glycine (R04951, EC 3.4.11.2, 3.4.11.23). Catalysed by aminopeptidase N: pepN; PepB aminopeptidase: pepB.
- NADP+ => NADPH. Isocitrate + NADP+ <=> 2-Oxoglutarate + CO2 + NADPH + H+ (R00267, EC 1.1.1.42). Catalysed by isocitrate dehydrogenase: icd (ACFWHB_06565).
- L-Ornithine => Putrescine. L-Ornithine <=> Putrescine + CO2 (R00670, EC 4.1.1.17). Catalysed by ornithine decarboxylase: ACFWHB_05800.

Modules complete in this genome:
- Glutathione biosynthesis, glutamate => glutathione (M00118)
